# rflcii
Organism: Xenopus tropicalis

Receptors in cell-cell communication lists:
1. rxfp1: listed by ConnectomeDB2025; inferred from the human pair; PMID 16411781
2. rxfp2: listed by ConnectomeDB2025; inferred from the human pair; PMID 12114498, 15649866, 16411781, 20560146
3. rxfp3: listed by ConnectomeDB2025; inferred from the human pair; PMID 16411781